RNA biosynthesis > DNA-dependent RNA polymerase (Pol) complexes > Pol I-V shared regulatory components > subunit 8
Panicum hallii, MapMan bin assignment (PLAZA 5.0)

Identifier: 15.1.6.6
Parent bin: RNA biosynthesis > DNA-dependent RNA polymerase (Pol) complexes > Pol I-V shared regulatory components

Genes assigned to this bin (1):
- Pahal.4G028700
